UMP biosynthesis via salvage pathway in Natrarchaeobaculum aegyptiacum

Class: Pyrimidine metabolism. Proteins placed by automatic annotation (unreviewed entries).

Sub-pathway: UMP from uracil
Step 1 of 1: uracil phosphoribosyltransferase (EC 2.4.2.9). Genes: upp (B1756_06670, A0A2Z2HQY4)
  UMP + diphosphate = 5-phospho-alpha-D-ribose 1-diphosphate + uracil [RHEA:13017]
